# Amino acid metabolism > biosynthesis > aspartate family > aspartate-derived amino acids > aspartate kinase

Organism: Citrus clementina
Source: MapMan bin assignment (PLAZA 5.0)

Genes assigned to this bin (1):
- LOC18051971 (aspartokinase 2, chloroplastic)

Identifier: 4.1.2.2.1
Parent bin: Amino acid metabolism > biosynthesis > aspartate family > aspartate-derived amino acids
